Organism: Ceratocystis platani. Proteins placed by automatic annotation (unreviewed entries).

Sub-pathway: sulfite from sulfate
Step 1 of 3: sulfate adenylyltransferase (EC 2.7.7.4); adenylyl-sulfate kinase (EC 2.7.1.25). Genes: MET3 (CFO_g1720, A0A0F8B339)
  sulfate + ATP + H(+) = adenosine 5'-phosphosulfate + diphosphate [RHEA:18133]
  adenosine 5'-phosphosulfate + ATP = 3'-phosphoadenylyl sulfate + ADP + H(+) [RHEA:24152]
Step 2 of 3: adenylyl-sulfate kinase (EC 2.7.1.25). Genes: MET14 (CFO_g3190, A0A0F8DEQ1)
  adenosine 5'-phosphosulfate + ATP = 3'-phosphoadenylyl sulfate + ADP + H(+) [RHEA:24152]

Pathway: hydrogen sulfide biosynthesis (sulfur metabolism) in Ceratocystis platani.
